A KEGG organism pathway
Organism: Herpailurus yagouaroundi (jaguarundi) (Eukaryotes > Animals > Mammals > Carnivora)
The steps and any description are KEGG's general ones. This genome's genes are matched to them by orthology.

Interactions and regulation (reference wiring, genes placed by orthology):
The complex of EEA1 + RAB5A/RAB5B/RAB5C binds PIK3C3.
The complex of DYNC1H1 group (DYNC1H1, DYNC2H1, DYNC1I1, DYNC1I2, DYNC1LI1, DYNC1LI2) + RAB7A/RAB7B/121034964 [RAB7A] + RILP binds the complex of TUBAL3 group (TUBAL3, TUBA8, TUBA4A, 121021590 [TUBA], 121038622 [TUBA], 121038623 [TUBA], 121038624 [TUBA]) + MC1R group (MC1R, TUBB1, TUBB4B, TUBB2B, TUBB2A, TUBB4A, TUBB, TUBB6).
TUBAL3 group binds MC1R group.

Genes:
PIK3C3 (121032993): phosphatidylinositol 3-kinase catalytic subunit type 3 [K00914; EC 2.7.1.137]
PIKFYVE (121030992): 1-phosphatidylinositol 3-phosphate 5-kinase isoform X1 [K00921; EC 2.7.1.150]
PIK3CD (121020585): phosphatidylinositol 4,5-bisphosphate 3-kinase catalytic subunit delta isoform isoform X1 [K00922; EC 2.7.1.153]
PIK3CB (121033733): phosphatidylinositol 4,5-bisphosphate 3-kinase catalytic subunit beta isoform [K00922; EC 2.7.1.153]
PIK3CA (121034018): phosphatidylinositol 4,5-bisphosphate 3-kinase catalytic subunit alpha isoform [K00922; EC 2.7.1.153]
ALPI (121014259): intestinal-type alkaline phosphatase [K01077; EC 3.1.3.1]
ALPL (121022678): alkaline phosphatase, tissue-nonspecific isozyme [K01077; EC 3.1.3.1]
121031584: cathepsin G [K01319; EC 3.4.21.20]
ELANE (121021310): LOW QUALITY PROTEIN: neutrophil elastase [K01327; EC 3.4.21.37]
CTSB (121027009): cathepsin B isoform X1 [K01363; EC 3.4.22.1]
121014135: cathepsin L [K01365; EC 3.4.22.15]
CTSV (121014161): cathepsin L2 [K01365; EC 3.4.22.15]
121014190: cathepsin L [K01365; EC 3.4.22.15]
121014191: cathepsin L [K01365; EC 3.4.22.15]
121024295: cathepsin L [K01365; EC 3.4.22.15]
121026251: cathepsin L [K01365; EC 3.4.22.15]
121026350: cathepsin L [K01365; EC 3.4.22.15]
121026362: cathepsin L [K01365; EC 3.4.22.15]
CTSS (121021050): cathepsin S isoform X1 [K01368; EC 3.4.22.27]
CTSK (121021051): cathepsin K [K01371; EC 3.4.22.38]
CTSD (121023963): cathepsin D [K01379; EC 3.4.23.5]
MMP8 (121020773): matrix metalloproteinase-8 (neutrophil collagenase) [K01402; EC 3.4.24.34]
MMP9 (121012098): matrix metalloproteinase-9 [K01403; EC 3.4.24.35]
DNM3 (121015029): dynamin-3 isoform X1 [K01528; EC 3.6.5.5]
DNM1 (121035055): LOW QUALITY PROTEIN: dynamin-1 [K01528; EC 3.6.5.5]
ATP6V1H (121038266): V-type proton ATPase subunit H isoform X1 [K02144]
ATP6V1A (121036251): V-type proton ATPase catalytic subunit A [K02145; EC 7.1.2.2]
ATP6V0D2 (121038033): V-type proton ATPase subunit d 2 [K02146]
ATP6V0D1 (121045454): V-type proton ATPase subunit d 1 [K02146]
ATP6V1B1 (121019276): V-type proton ATPase subunit B, kidney isoform [K02147]
ATP6V1B2 (121039906): V-type proton ATPase subunit B, brain isoform [K02147]
ATP6V1C1 (121042818): V-type proton ATPase subunit C 1 [K02148]
ATP6V1C2 (121044095): V-type proton ATPase subunit C 2 isoform X1 [K02148]
ATP6V1D (121031937): V-type proton ATPase subunit D isoform X1 [K02149]
ATP6V1E2 (121016331): V-type proton ATPase subunit E 2 isoform X1 [K02150]
ATP6V1E1 (121022068): V-type proton ATPase subunit E 1 [K02150]
121019090: V-type H+-transporting ATPase subunit F [K02151]
ATP6V1F (121028368): V-type proton ATPase subunit F [K02151]
ATP6V1G2 (121022356): V-type proton ATPase subunit G 2 isoform X1 [K02152]
ATP6V1G3 (121022422): V-type proton ATPase subunit G 3 [K02152]
ATP6V1G1 (121034879): V-type proton ATPase subunit G 1 [K02152]
ATP6V0E1 (121011121): V-type proton ATPase subunit e 1 [K02153]
ATP6V0E2 (121028133): V-type proton ATPase subunit e 2 [K02153]
ATP6V0A2 (121010405): V-type proton ATPase 116 kDa subunit a2 isoform X1 [K02154]
TCIRG1 (121023776): V-type proton ATPase 116 kDa subunit a3 [K02154]
ATP6V0A4 (121028270): V-type proton ATPase 116 kDa subunit a [K02154]
ATP6V0A1 (121045028): V-type proton ATPase 116 kDa subunit a1 isoform X1 [K02154]
ATP6V0C (121019667): V-type proton ATPase 16 kDa proteolipid subunit [K02155]
PIK3R2 (121011002): phosphatidylinositol 3-kinase regulatory subunit beta [K02649]
PIK3R1 (121014969): phosphatidylinositol 3-kinase regulatory subunit alpha isoform X1 [K02649]
PIK3R3 (121027050): phosphatidylinositol 3-kinase regulatory subunit gamma [K02649]
ATP6V0B (121027000): V-type proton ATPase 21 kDa proteolipid subunit isoform X1 [K03661]
ATP6AP1 (121025035): V-type proton ATPase subunit S1 [K03662]
MBL2 (121036863): mannose-binding protein C [K03991]
CD14 (121010818): monocyte differentiation antigen CD14 [K04391]
RAC1 (121017559): ras-related C3 botulinum toxin substrate 1 isoform X1 [K04392]
DCTN1 (121019224): dynactin subunit 1 isoform X1 [K04648]
COMP (121011033): cartilage oligomeric matrix protein [K04659]
THBS2 (121013178): thrombospondin-2 [K04659]
THBS4 (121013927): thrombospondin-4 [K04659]
121026716: LOW QUALITY PROTEIN: thrombospondin-3-like [K04659]
121026718: thrombospondin-3 isoform X1 [K04659]
CFTR (121028439): cystic fibrosis transmembrane conductance regulator isoform X1 [K05031; EC 5.6.1.6]
TLR1 (121036939): toll-like receptor 1 [K05398]
TAP1 (121029258): antigen peptide transporter 1 [K05653; EC 7.4.2.14]
TAP2 (121029257): antigen peptide transporter 2 [K05654; EC 7.4.2.14]
ACTB (121017536): actin, cytoplasmic 1 [K05692]
ACTG1 (121018052): actin, cytoplasmic 2 [K05692]
ITGB1 (121014630): integrin beta-1 isoform X1 [K05719]
SYK (121013735): tyrosine-protein kinase SYK isoform X1 [K05855; EC 2.7.10.2]
CD36 (121028799): platelet glycoprotein 4 [K06259]
121022168: integrin alpha-M-like isoform X1 [K06461]
121020853: low affinity immunoglobulin gamma Fc region receptor III-like isoform X1 [K06463]
ITGB2 (121035856): integrin beta-2 isoform X1 [K06464]
ITGA2 (121044484): integrin alpha-2 [K06481]
ITGA5 (121038440): integrin alpha-5 [K06484]
ITGAV (121030799): integrin alpha-V [K06487]
ITGB3 (121020145): integrin beta-3 [K06493]
CD63 (121040965): CD63 antigen [K06497]
FCGR1A (121021100): LOW QUALITY PROTEIN: high affinity immunoglobulin gamma Fc receptor I [K06498]
FCAR (121023387): immunoglobulin alpha Fc receptor isoform X1 [K06513]
LAMP2 (121025434): lysosome-associated membrane glycoprotein 2 [K06528]
LAMP1 (121037679): lysosome-associated membrane glycoprotein 1 [K06528]
MSR1 (121039740): macrophage scavenger receptor types I and II isoform X1 [K06558]
MRC1 (121014753): LOW QUALITY PROTEIN: macrophage mannose receptor 1 [K06560]
MRC2 (121015241): C-type mannose receptor 2 isoform X1 [K06560]
PLA2R1 (121030600): secretory phospholipase A2 receptor isoform X1 [K06560]
121013902: CD209 antigen-like protein E [K06563]
ITGB5 (121036354): integrin beta-5 isoform X1 [K06588]
121016637: H-2 class I histocompatibility antigen, Q10 alpha chain-like isoform X1 [K06751]
121022363: LOW QUALITY PROTEIN: patr class I histocompatibility antigen, A-2 alpha chain-like [K06751]
121023084: DLA class I histocompatibility antigen, A9/A9 alpha chain-like isoform X1 [K06751]
121023085: class I histocompatibility antigen, Gogo-C*0203 alpha chain-like isoform X1 [K06751]
121023100: LOW QUALITY PROTEIN: BOLA class I histocompatibility antigen, alpha chain BL3-7-like [K06751]
121023114: class I histocompatibility antigen, Gogo-B*0101 alpha chain-like isoform X1 [K06751]
121023115: LOW QUALITY PROTEIN: DLA class I histocompatibility antigen, A9/A9 alpha chain-like [K06751]
121024246: class I histocompatibility antigen, Gogo-B*0201 alpha chain-like isoform X1 [K06751]
121024278: class I histocompatibility antigen, Gogo-B*0201 alpha chain-like [K06751]
121021858: HLA class II histocompatibility antigen, DR alpha chain [K06752]
121023070: HLA class II histocompatibility antigen, DR alpha chain-like [K06752]
121026708: DLA class II histocompatibility antigen, DR-1 beta chain-like [K06752]
121026710: HLA class II histocompatibility antigen, DR beta 5 chain-like [K06752]
121026711: DLA class II histocompatibility antigen, DR-1 beta chain-like [K06752]
121029254: DLA class II histocompatibility antigen, DR-1 beta chain-like [K06752]
121029256: HLA class II histocompatibility antigen, DO beta chain-like isoform X1 [K06752]
121029263: HLA class II histocompatibility antigen, DM beta chain isoform X1 [K06752]
121029264: HLA class II histocompatibility antigen, DM alpha chain [K06752]
121029266: HLA class II histocompatibility antigen, DO alpha chain [K06752]
121029268: HLA class II histocompatibility antigen, DP beta 1 chain [K06752]
121029269: LOW QUALITY PROTEIN: HLA class II histocompatibility antigen, DP alpha 1 chain [K06752]
SEC61G (121017014): protein transport protein Sec61 subunit gamma [K07342]
121033590: protein transport protein Sec61 subunit gamma-like [K07342]
TUBAL3 (121014875): tubulin alpha chain-like 3 [K07374]
121021590: tubulin alpha-8 chain-like [K07374]
TUBA8 (121022084): tubulin alpha-8 chain [K07374]
TUBA4A (121031099): tubulin alpha-4A chain [K07374]
121038622: tubulin alpha-1B chain [K07374]
121038623: tubulin alpha-1A chain [K07374]
121038624: tubulin alpha-1C chain [K07374]
MC1R (121009986): uncharacterized protein LOC121009986 [K07375]
TUBB1 (121019953): tubulin beta-1 chain isoform X1 [K07375]
TUBB4B (121020288): tubulin beta-4B chain [K07375]
TUBB2B (121020299): tubulin beta-2B chain [K07375]
TUBB2A (121020564): tubulin beta-2A chain [K07375]
TUBB4A (121021542): tubulin beta-4A chain [K07375]
TUBB (121023080): tubulin beta chain [K07375]
TUBB6 (121033206): tubulin beta-6 chain isoform X1 [K07375]
RAC2 (121040395): ras-related C3 botulinum toxin substrate 2 isoform X1 [K07860]
RAB27A (121041733): ras-related protein Rab-27A [K07885]
RAB27B (121032903): ras-related protein Rab-27B isoform X1 [K07886]
RAB5A (121033616): ras-related protein Rab-5A [K07887]
RAB5B (121040953): ras-related protein Rab-5B [K07888]
RAB5C (121045014): ras-related protein Rab-5C [K07889]
RAB7A (121022539): ras-related protein Rab-7a [K07897; EC 3.6.5.2]
121034964: LOW QUALITY PROTEIN: ras-related protein Rab-7a-like [K07897; EC 3.6.5.2]
RAB7B (121021726): ras-related protein Rab-7b isoform X1 [K07898]
CYBA (121009924): cytochrome b-245 light chain [K08009]
NCF2 (121011829): neutrophil cytosol factor 2 [K08010]
NCF1 (121017757): neutrophil cytosol factor 1 isoform X1 [K08011]
NCF4 (121040404): neutrophil cytosol factor 4 isoform X1 [K08012]
CANX (121010523): calnexin [K08054]
CALR (121014055): calreticulin isoform X1 [K08057]
PIK3R4 (121033661): phosphoinositide 3-kinase regulatory subunit 4 [K08333; EC 2.7.11.1]
BECN2 (121014984): beclin-2 [K08334]
BECN1 (121045044): beclin-1 isoform X1 [K08334]
ATG12 (121010556): ubiquitin-like protein ATG12 isoform X1 [K08336]
ATG7 (121041251): ubiquitin-like modifier-activating enzyme ATG7 isoform X1 [K08337]
ATG5 (121029845): autophagy protein 5 isoform X1 [K08339]
GABARAPL2 (121009809): gamma-aminobutyric acid receptor-associated protein-like 2 isoform X1 [K08341]
GABARAP (121016026): gamma-aminobutyric acid receptor-associated protein [K08341]
GABARAPL1 (121038952): gamma-aminobutyric acid receptor-associated protein-like 1 [K08341]
ATG4D (121013980): cysteine protease ATG4D isoform X1 [K08342; EC 3.4.22.-]
ATG4B (121014311): cysteine protease ATG4B isoform X1 [K08342; EC 3.4.22.-]
ATG4A (121025767): cysteine protease ATG4A [K08342; EC 3.4.22.-]
ATG4C (121027239): cysteine protease ATG4C isoform X1 [K08342; EC 3.4.22.-]
ATG3 (121036235): ubiquitin-like-conjugating enzyme ATG3 [K08343]
STX7 (121013456): syntaxin-7 isoform X1 [K08488]
STX18 (121038508): syntaxin-18 isoform X1 [K08492]
SNAP23 (121041580): synaptosomal-associated protein 23 isoform X1 [K08508]
VAMP7 (121024841): vesicle-associated membrane protein 7 [K08515]
121033581: vesicle-associated membrane protein 714-like [K08515]
SEC22B (121027806): vesicle-trafficking protein SEC22b [K08517]
OLR1 (121038953): oxidized low-density lipoprotein receptor 1 isoform X1 [K08763]
SEC61B (121034737): protein transport protein Sec61 subunit beta [K09481]
COLEC12 (121033122): collectin-12 [K10062]
COLEC11 (121044043): collectin-11 isoform X1 [K10066]
121036864: pulmonary surfactant-associated protein A-like isoform X1 [K10067]
SFTPD (121036860): pulmonary surfactant-associated protein D [K10068]
CLEC7A (121038956): C-type lectin domain family 7 member A isoform X1 [K10074]
M6PR (121021973): cation-dependent mannose-6-phosphate receptor [K10089]
FCN3 (121018199): ficolin [K10104]
121021242: ficolin [K10104]
121026443: toll-like receptor 2 [K10159]
121026463: toll-like receptor 2 [K10159]
TLR4 (121034896): toll-like receptor 4 isoform X1 [K10160]
TLR6 (121036934): toll-like receptor 6 [K10169]
DYNC1H1 (121032303): cytoplasmic dynein 1 heavy chain 1 [K10413]
DYNC2H1 (121020787): dynein cytoplasmic 2 heavy chain [K10414]
DYNC1I1 (121028713): dynein cytoplasmic 1 intermediate chain [K10415]
DYNC1I2 (121030692): dynein cytoplasmic 1 intermediate chain [K10415]
DYNC1LI1 (121033547): cytoplasmic dynein 1 light intermediate chain 1 [K10416]
DYNC1LI2 (121045413): cytoplasmic dynein 1 light intermediate chain 2 [K10416]
DYNC2LI1 (121016364): dynein cytoplasmic 2 light intermediate chain [K10417]
DYNLL1 (121010232): dynein light chain LC8-type [K10418]
121036683: dynein light chain LC8-type [K10418]
DYNLL2 (121044733): dynein light chain LC8-type [K10418]
DYNLRB2 (121009830): dynein light chain roadblock-type 2 [K10419]
DYNLRB1 (121012288): dynein light chain roadblock-type 1 isoform X1 [K10419]
DYNLT1 (121013246): dynein light chain Tctex-type 1/3 [K10420]
DYNLT3 (121025931): dynein light chain Tctex-type 1/3 [K10420]
DCTN2 (121040873): dynactin 2 [K10424]
DCTN3 (121034601): dynactin 3 [K10425]
DCTN4 (121045135): dynactin 4 [K10426]
DCTN5 (121019376): dynactin 5 [K10427]
DCTN6 (121039784): dynactin 6 [K10428]
MAP1LC3B (121009907): microtubule-associated proteins 1A/1B light chain 3B [K10435]
MAP1LC3A (121012286): microtubule-associated proteins 1A/1B light chain 3A [K10435]
121014983: microtubule-associated proteins 1A\/1B light chain 3C-like [K10435]
MAP1LC3C (121015103): microtubule-associated proteins 1A/1B light chain 3C [K10435]
121044726: myeloperoxidase [K10789; EC 1.11.2.2]
SEC61A2 (121014815): protein transport protein Sec61 subunit alpha isoform X1 [K10956]
SEC61A1 (121022289): protein transport protein Sec61 subunit alpha [K10956]
ANPEP (121042389): aminopeptidase N [K11140; EC 3.4.11.2]
HGS (121018056): hepatocyte growth factor-regulated tyrosine kinase substrate [K12182]
EEA1 (121040628): early endosome antigen 1 isoform X1 [K12478]
FCGR2B (121020941): low affinity immunoglobulin gamma Fc region receptor II-b isoform X1 [K12560]
NOS1 (121010269): nitric oxide synthase, brain isoform X1 [K13240; EC 1.14.13.39]
STX4 (121022206): syntaxin-4 [K13502]
VAMP2 (121015748): vesicle-associated membrane protein 2 [K13504]
VAMP3 (121020184): vesicle-associated membrane protein 3 [K13505]
STX12 (121024253): syntaxin-12 [K13813]
CORO1A (121022195): coronin-1A [K13882]
RILP (121017310): rab-interacting lysosomal protein [K13883]
MARCO (121030444): macrophage receptor MARCO [K13884]
SCARB1 (121010123): scavenger receptor class B member 1 [K13885]
121039052: lysozyme C, milk isozyme [K13915; EC 3.2.1.17]
LYZ (121040766): lysozyme C [K13915; EC 3.2.1.17]
ALB (121034545): albumin [K16141]
ACTR1B (121016391): beta-centractin [K16575]
ACTR1A (121037164): alpha-centractin [K16575]
ACTR10 (121031826): actin-related protein 10 [K16576]
THBS1 (121041482): thrombospondin-1 [K16857]
LTF (121011108): lactotransferrin [K17283; EC 3.4.21.-]
ATG16L1 (121014409): autophagy-related protein 16-1 isoform X1 [K17890]
RUBCN (121036371): run domain Beclin-1-interacting and cysteine-rich domain-containing protein isoform X1 [K19330]
RABGEF1 (121017780): rab5 GDP\/GTP exchange factor isoform X1 [K20131]
OSBPL2 (121020000): oxysterol-binding protein-related protein 2 isoform X1 [K20174]
OSBPL1A (121033077): oxysterol-binding protein-related protein 1 isoform X1 [K20174]
VPS11 (121035497): vacuolar protein sorting-associated protein 11 homolog isoform X1 [K20179]
VPS16 (121012415): vacuolar protein sorting-associated protein 16 homolog isoform X1 [K20180]
VPS18 (121041529): vacuolar protein sorting-associated protein 18 homolog isoform X1 [K20181]
VPS33A (121010371): vacuolar protein sorting-associated protein 33A isoform X1 [K20182]
VPS39 (121041560): vam6/Vps39-like protein isoform X1 [K20183]
VPS41 (121028920): vacuolar protein sorting-associated protein 41 homolog isoform X1 [K20184]
MON1B (121009821): vacuolar fusion protein MON1 homolog B [K20195]
MON1A (121011220): vacuolar fusion protein MON1 homolog A isoform X1 [K20195]
ATG16L2 (121039241): protein Atg16l2 isoform X1 [K20868]
UVRAG (121039299): UV radiation resistance-associated gene protein isoform X1 [K21249]
CYBB (121026003): cytochrome b-245 heavy chain [K21421; EC 1.-.-.-]
HVCN1 (121010342): voltage-gated hydrogen channel 1 [K22644]
DNM2 (121013989): dynamin-2 isoform X1 [K23484; EC 3.6.5.5]
BPI (121012212): bactericidal permeability-increasing protein [K25374]
TIMD4 (121009776): T-cell immunoglobulin and mucin domain-containing protein 4 [K26936]
CCZ1 (121017571): vacuolar fusion protein CCZ1 homolog [K27045]
GAPVD1 (121034995): GTPase-activating protein and VPS9 domain-containing protein 1 isoform X1 [K27566]

Name of this pathway: Phagosome - Herpailurus yagouaroundi (jaguarundi)
KEGG pathway pyu04145
Class: Cellular Processes > Transport and catabolism

Phagocytosis is the process of taking in relatively large particles by a cell, and is a central mechanism in the tissue remodeling, inflammation, and defense against infectious agents. A phagosome is formed when the specific receptors on the phagocyte surface recognize ligands on the particle surface. After formation, nascent phagosomes progressively acquire digestive characteristics. This maturation of phagosomes involves regulated interaction with the other membrane organelles, including recycling endosomes, late endosomes and lysosomes. The fusion of phagosomes and lysosomes releases toxic products that kill most bacteria and degrade them into fragments. However, some bacteria have strategies to escape the bactericidal mechanisms associated with phagocytosis and survive within host phagocytes.
